One subsystem of EMBL GEMs Peptoclostridium acidaminophilum DSM 3953, a genome-scale metabolic model of Peptoclostridium acidaminophilum DSM 3953: 6 reactions and 2 genes.
The model file names no subsystems; reactions are grouped by the subsystem or pathway that their identifiers have in BiGG, VMH, KEGG or MetaCyc, so a group may be only a fragment of its pathway.

reaction | equation | compartment | EC | gene rule | PMID
Murein D,D-carboxypeptidase (murein5p4p) (periplasm) | H2O + Two linked disacharide pentapeptide and tetrapeptide murein units (uncrosslinked, middle of chain) → D-Alanine + Two linked disacharide tetrapeptide murein units (uncrosslinked, middle of chain) | periplasm | 3.4.16.4 | - | -
Murein D,D-carboxypeptidase (murein5p3p) (periplasm) | H2O + Two linked disacharide pentapeptide and tripeptide murein units (uncrosslinked, middle of chain) → D-Alanine + Two linked disacharide tetrapeptide and tripeptide murein units (uncrosslinked, middle of chain) | periplasm | 3.4.16.4 | - | -
Murein polymerizing transglycosylase | 2 Undecaprenyl-diphospho-N-acetylmuramoyl-(N-acetylglucosamine)-L-ala-D-glu-meso-2,6-diaminopimeloyl-D-ala-D-ala [cytosol] → 2 H+ [cytosol] + 2 Undecaprenyl diphosphate [cytosol] + Two linked disacharide pentapeptide murein units (uncrosslinked, middle of chain) [periplasm] | several | - | WP_051489187.1 | -
Murein crosslinking transpeptidase 1A:(A2pm->D-ala) (periplasm) | Two linked disacharide pentapeptide murein units (uncrosslinked, middle of chain) → D-Alanine + Two disacharide linked murein units, pentapeptide crosslinked tetrapeptide (A2pm->D-ala) (middle of chain) | periplasm | - | WP_025435142.1 | -
Murein crosslinking transpeptidase 1B:(A2pm->A2pm) (periplasm) | Two linked disacharide pentapeptide murein units (uncrosslinked, middle of chain) → D-Alanyl-D-alanine + Two disacharide linked murein units, pentapeptide corsslinked tripeptide (A2pm->A2pm) (middle of chain) | periplasm | - | WP_025435142.1 | -
Murein L,D-carboxypeptidase (murein5px3p) (periplasm) | H2O + Two disacharide linked murein units, pentapeptide corsslinked tripeptide (A2pm->A2pm) (middle of chain) → D-Alanyl-D-alanine + Two disacharide linked murein units, tripeptide crosslinked tripeptide (A2pm->A2pm) (middle of chain) | periplasm | 3.4.17.13 | - | -

Subsystem: Murein Biosynthesis